Pentose phosphate pathway in Porphyromonas gingivalis TDC60
Subsystem of AGORA2 Porphyromonas gingivalis TDC60, a genome-scale metabolic model of Porphyromonas gingivalis TDC60, version 2.01. It holds 11 reactions and 14 genes.
Reactions are grouped by the subsystem they have in other AGORA2 strains.

1. Sedoheptulose 1,7-bisphosphate D-glyceraldehyde-3-phosphate-lyase (FBA3), EC 4.1.2.13
   Sedoheptulose 1,7-bisphosphate ⇌ Dihydroxyacetone phosphate + D-Erythrose 4-phosphate  (cytoplasm)
   Genes: PGTDC60_RS06085

2. Transaldolase (TALA), EC 2.2.1.2
   Glyceraldehyde 3-phosphate + Sedoheptulose 7-phosphate ⇌ D-Erythrose 4-phosphate + D-Fructose 6-phosphate  (cytoplasm)
   Genes: 1030843.3.486_41.peg

3. Transketolase (TKT2), EC 2.2.1.1
   D-Erythrose 4-phosphate + D-xylulose 5-phosphate(2-) ⇌ D-Fructose 6-phosphate + Glyceraldehyde 3-phosphate  (cytoplasm)
   Genes: 1030843.3.1340_42.peg

4. 2-Deoxy-D-ribose-5-phosphate acetaldehyde-lyase (DRPAr), EC 4.1.2.4
   2-deoxy-D-ribose 5-phosphate(2-) ⇌ Acetaldehyde + Glyceraldehyde 3-phosphate  (cytoplasm)
   Genes: PGTDC60_RS01170

5. D-xylulose-5-phosphate:thiamin diphosphate glycolaldehydetransferase (TDPGAT)
   H+ + Thiamine diphosphate + D-xylulose 5-phosphate(2-) ⇌ alpha,beta-Dihydroxyethyl-ThDP + Glyceraldehyde 3-phosphate  (cytoplasm)
   Genes: WP_013816720.1

6. Transketolase (TKT1), EC 2.2.1.1
   alpha-D-Ribose 5-phosphate + D-xylulose 5-phosphate(2-) ⇌ Glyceraldehyde 3-phosphate + Sedoheptulose 7-phosphate  (cytoplasm)
   Genes: 1030843.3.1340_42.peg

7. Phosphopentomutase (PPM), EC 5.4.2.-, 5.4.2.2, 5.4.2.7
   alpha-D-Ribose 1-phosphate ⇌ alpha-D-Ribose 5-phosphate  (cytoplasm)
   Genes: PGTDC60_RS06475 or PGTDC60_RS05015 or WP_004584456.1

8. Phosphoribosylpyrophosphate Synthetase (PRPPS), EC 2.7.6.1
   ATP + alpha-D-Ribose 5-phosphate ⇌ AMP + H+ + 5-Phospho-alpha-D-ribose 1-diphosphate  (cytoplasm)
   Genes: WP_004584679.1 or PGTDC60_RS05830

9. Ribose-5-Phosphate Isomerase (RPI), EC 5.3.1.6
   alpha-D-Ribose 5-phosphate ⇌ D-ribulose 5-phosphate(2-)  (cytoplasm)

10. Ribulose 5-Phosphate 3-Epimerase (RPE), EC 5.1.3.1
   D-ribulose 5-phosphate(2-) ⇌ D-xylulose 5-phosphate(2-)  (cytoplasm)
   Genes: PGTDC60_RS03095 or WP_004584057.1 or WP_004584095.1 or PGTDC60_RS03240

11. 2-Deoxy-D-Ribose 1-Phosphate 1, 5-Phosphomutase Ec:5.4.2.7 (r0570)
   2-Deoxy-D-ribose 1-phosphate ⇌ 2-deoxy-D-ribose 5-phosphate(2-)  (cytoplasm)
   Genes: WP_004584456.1 or PGTDC60_RS05015